# Polyketide sugar unit biosynthesis - Psychroflexus sp. ALD_RP9
KEGG pathway psyd00523
Organism: Psychroflexus sp. ALD_RP9 (Prokaryotes > Bacteria > Bacteroidota > Psychroflexus)
The steps and any description are KEGG's general ones. This genome's genes are matched to them by orthology.
Only part of this genome's gene assignments is listed here.
Class: Metabolism > Metabolism of terpenoids and polyketides

dTDP-L-Rha biosynthesis, Glc-1P => dTDP-L-Rha (module M00793, complete in this genome):
Step 1: D-Glucose 1-phosphate => dTDP-glucose. dTTP + D-Glucose 1-phosphate <=> Diphosphate + dTDP-glucose (R02328, EC 2.7.7.24). Catalysed by glucose-1-phosphate thymidylyltransferase: IMZ30_04190, rfbA (IMZ30_06320).
Step 2: dTDP-glucose => dTDP-4-oxo-6-deoxy-D-glucose. dTDP-glucose <=> dTDP-4-oxo-6-deoxy-D-glucose + H2O (R06513, EC 4.2.1.46). Catalysed by dTDP-glucose 4,6-dehydratase: IMZ30_05525, rfbB (IMZ30_05600).
Step 3: dTDP-4-oxo-6-deoxy-D-glucose <=> dTDP-4-dehydro-beta-L-rhamnose (R06514, EC 5.1.3.13). Catalysed by dTDP-4-dehydrorhamnose 3,5-epimerase: rfbC (IMZ30_05605).
Step 4: dTDP-4-dehydro-beta-L-rhamnose => dTDP-L-rhamnose. dTDP-L-rhamnose + NADP+ <=> dTDP-4-dehydro-beta-L-rhamnose + NADPH + H+ (R02777, EC 1.1.1.133). Catalysed by dTDP-4-dehydrorhamnose reductase: rfbD (IMZ30_05610).

Modules complete in this genome:
  dTDP-L-Rha biosynthesis, Glc-1P => dTDP-L-Rha (M00793)
